Polyunsaturated fatty acid biosynthesis in Tinamus guttatus

Class: Lipid metabolism. Proteins placed by automatic annotation (unreviewed entries).

Member: very-long-chain 3-oxoacyl-CoA synthase (EC 2.3.1.199). Genes: ELOVL5 (N309_06402, A0A099Z9F7)
  a very-long-chain acyl-CoA + malonyl-CoA + H(+) = a very-long-chain 3-oxoacyl-CoA + CO2 + CoA [RHEA:32727]
  (5Z,8Z,11Z,14Z)-eicosatetraenoyl-CoA + malonyl-CoA + H(+) = (7Z,10Z,13Z,16Z)-3-oxodocosatetraenoyl-CoA + CO2 + CoA [RHEA:36475]
  (9Z,12Z)-octadecadienoyl-CoA + malonyl-CoA + H(+) = (11Z,14Z)-3-oxoicosa-11,14-dienoyl-CoA + CO2 + CoA [RHEA:36503]
  (9Z,12Z,15Z)-octadecatrienoyl-CoA + malonyl-CoA + H(+) = (11Z,14Z,17Z)-3-oxoeicosatrienoyl-CoA + CO2 + CoA [RHEA:36523]
  (9Z)-octadecenoyl-CoA + malonyl-CoA + H(+) = 3-oxo-(11Z)-eicosenoyl-CoA + CO2 + CoA [RHEA:36511]
  (11Z)-octadecenoyl-CoA + malonyl-CoA + H(+) = 3-oxo-(13Z)-eicosenoyl-CoA + CO2 + CoA [RHEA:39679]
  (9Z)-hexadecenoyl-CoA + malonyl-CoA + H(+) = 3-oxo-(11Z)-octadecenoyl-CoA + CO2 + CoA [RHEA:39675]
  (6Z,9Z,12Z,15Z)-octadecatetraenoyl-CoA + malonyl-CoA + H(+) = 3-oxo-(8Z,11Z,14Z,17Z)-eicosatetraenoyl-CoA + CO2 + CoA [RHEA:35391]
  (6Z,9Z,12Z)-octadecatrienoyl-CoA + malonyl-CoA + H(+) = 3-oxo-(8Z,11Z,14Z)-eicosatrienoyl-CoA + CO2 + CoA [RHEA:35379]
Other members. Genes: N309_15131 (A0A099ZG79)
